Cholesterol biosynthesis I

Organism: Humulus lupulus var. lupulus
Source: Plant Reactome R-HLP-1119559; GO: obsolete cholesterol biosynthetic process via lathosterol (GO:0033490)

Inferred computationally, by protein orthology, from the curated rice pathway; names of forms and residue numbers follow that pathway's proteins.

Parent pathway: Fatty acid and lipid metabolism

Steps, following the curated links (steps without a link are placed after those that make their inputs):

Step 1. 4,4-dimethyl-5alpha-cholesta-8,24-dien-3-beta-ol+NAD(P)H+O2->4alpha-hydroxymethyl-4beta-methyl-5alpha-cholesta-8,24-dien-3beta-ol+NAD(P)++H2O
Inputs: 4,4-dimethyl-5alpha-cholesta-8,24-dien-3-beta-ol + NAD(P)H + O2
Outputs: 4alpha-hydroxymethyl-4beta-methyl-5alpha-cholesta-8,24-dien-3beta-ol + NAD(P)+ + H2O
Location: cytosol
Where:
  NAD(P)H = any of NADH, NADPH
  NAD(P)+ = any of NAD+, NADP+
Followed by: step 2

Step 2. 4alpha-hydroxymethyl-4beta-methyl-5alpha-cholesta-8,24-dien-3beta-ol+NAD(P)H+O2->4alpha-formyl-4beta-methyl-5alpha-cholesta-8,24-dien-3beta-ol+NAD(P)++H2O
Inputs: 4alpha-hydroxymethyl-4beta-methyl-5alpha-cholesta-8,24-dien-3beta-ol + O2 + NAD(P)H
Outputs: 4alpha-formyl-4beta-methyl-5alpha-cholesta-8,24-dien-3beta-ol + NAD(P)+ + 2 H2O
Location: cytosol
Followed by: step 3

Step 3. 4alpha-formyl-4beta-methyl-5alpha-cholesta-8,24-dien-3beta-ol+NAD(P)H+O2->4alpha-carboxy-4beta-methyl-5alpha-cholesta-8,24-dien-3beta-ol+NAD(P)++H2O
Inputs: 4alpha-formyl-4beta-methyl-5alpha-cholesta-8,24-dien-3beta-ol + NAD(P)H + O2
Outputs: 4alpha-carboxy-4beta-methyl-5alpha-cholesta-8,24-dien-3beta-ol + NAD(P)+ + H2O
Location: cytosol
Enzyme or catalyst: HUMLU_pri_000965F.g26.t2, C-4 methylsterol oxidase activity (EC 1.14.18.9)

Step 4. 4-alpha-methyl zymosterol+NAD(P)H+O2->4alpha-hydroxymethyl-5alpha-cholesta-8,24-dien-3beta-ol+NAD(P)++H2O
Inputs: 4-alpha-methyl zymosterol + NAD(P)H + O2
Outputs: 4alpha-hydroxymethyl-5alpha-cholesta-8,24-dien-3beta-ol + NAD(P)+ + H2O
Location: cytosol
Followed by: step 5

Step 5. 4alpha-hydroxymethyl-5alpha-cholesta-8,24-dien-3beta-ol+NAD(P)H+O2->4alpha-formyl-5alpha-cholesta-8,24-dien-3beta-ol+NAD(P)++H2O
Inputs: 4alpha-hydroxymethyl-5alpha-cholesta-8,24-dien-3beta-ol + NAD(P)H + O2
Outputs: 4alpha-formyl-5alpha-cholesta-8,24-dien-3beta-ol + NAD(P)+ + 2 H2O
Location: cytosol
Followed by: step 6

Step 6. 4alpha-formyl-5alpha-cholesta-8,24-dien-3beta-ol+NAD(P)H+O2->4alpha-carboxy-5alpha-cholesta-8,24-dien-3beta-ol+NAD(P)++H2O
Inputs: 4alpha-formyl-5alpha-cholesta-8,24-dien-3beta-ol + NAD(P)H + O2
Outputs: 4alpha-carboxy-5alpha-cholesta-8,24-dien-3beta-ol + NAD(P)+ + H2O
Location: cytosol

Step 7. Farnesyl-diphosphate farnesyltransferase
Inputs: FAPP
Outputs: PPi + PSQPP
Location: cytosol
Enzyme or catalyst: Homologues of squalene synthetase (LOC_OS07G10130.1), obsolete farnesyl-diphosphate farnesyltransferase activity (EC 2.5.1.21)
Where:
  FAPP = 2-trans,6-trans-farnesyl diphosphate(3-)
  PSQPP = presqualene diphosphate
  Homologues of squalene synthetase (LOC_OS07G10130.1) = any of HUMLU_pri_000843F.g5.t1, HUMLU_pri_003278F.g2.t4, HUMLU_pri_000843F.g4.t1
Followed by: step 8

Step 8. presqualene diphosphate+NAD(P)H->squalene+NAD(P)++diphosphate
Inputs: PSQPP + NAD(P)H
Outputs: SQNE + NAD(P)+ + PPi
Location: cytosol
Enzyme or catalyst: Homologues of squalene synthetase (LOC_OS07G10130.1), obsolete farnesyl-diphosphate farnesyltransferase activity (EC 2.5.1.21)
Where:
  SQNE = squalene

Step 9. zymosterol->5alpha-cholesta-7,24-dien-3beta-ol
Inputs: ZSOL
Outputs: 5alpha-cholesta-7,24-dien-3beta-ol
Location: cytosol
Enzyme or catalyst: HUMLU_pri_004979F.g13.t1, cholestenol delta-isomerase activity (EC 5.3.3.5)
Where:
  ZSOL = zymosterol

Participating genes (5): HUMLU_pri_000843F.g4.t1, HUMLU_pri_000843F.g5.t1, HUMLU_pri_000965F.g26.t2, HUMLU_pri_003278F.g2.t4, HUMLU_pri_004979F.g13.t1